# Spocd1
Organism: Mus musculus (translated from human by orthology)
Identifier: A0A7N9T6T7

Regulation collected from pathway and interaction resources:
Ar (Androgen receptor) regulates transcription of Spocd1 [HTRIdb; PMID 20610535]